# Photosynthesis > photophosphorylation > cytochrome b6/f complex > assembly > CCB cytochrome b6 maturation system (system IV) > assembly factor (CCB1)

Organism: Coffea canephora
Source: MapMan bin assignment (PLAZA 5.0)

Genes assigned to this bin (1):
- Cc07_g01330

Identifier: 1.1.2.9.1.1
Parent bin: Photosynthesis > photophosphorylation > cytochrome b6/f complex > assembly > CCB cytochrome b6 maturation system (system IV)
